23S rRNA modification in Actinoalloteichus hoggarensis DSM 45943

Genome GCF_002234535.1 (Actinomycetota); 2 of 12 orthologous groups present.

- RlmN, 23S rRNA A2503 and tRNA A37 adenine C2-methylase RlmN (COG0820; EC 2.1.1.192): AHOG_RS08460 (WP_093940852.1, 368 aa)
  (1) adenosine(2503) in 23S rRNA + 2 reduced [2Fe-2S]-[ferredoxin] + 2 S-adenosyl-L-methionine = 2-methyladenosine(2503) in 23S rRNA + 5'-deoxyadenosine + L-methionine + 2 oxidized [2Fe-2S]-[ferredoxin] + S-adenosyl-L-homocysteine. (2) adenosine(37) in tRNA + 2 reduced [2Fe-2S]-[ferredoxin] + 2 S-adenosyl-L-methionine = 2-methyladenosine(37) in tRNA + 5'-deoxyadenosine + L-methionine + 2 oxidized [2Fe-2S]-[ferredoxin] + S-adenosyl-L-homocysteine
- RluA, 23S rRNA- or tRNA-specific pseudouridine synthase RluA (COG0564; EC 5.4.99.28;EC 5.4.99.29): AHOG_RS09145 (WP_093940963.1, 309 aa), AHOG_RS16495 (WP_093942160.1, 319 aa)
  uridine(32) in tRNA = pseudouridine(32) in tRNA; uridine(746) in 23S rRNA = pseudouridine(746) in 23S rRNA
Not found in this genome: RlmE (COG0293), RlmF (COG3129), RlmH (COG1576), RlmJ (COG2961), RlmK (COG1092), RlmL (COG0116), RlmM (COG2933), RlhA (COG0826), MrnC (COG1939), YhaM (COG3481)
